Clusters of the STRING functional association network
Organism: Neptuniibacter caesariensis

Phenylalanine, tyrosine and tryptophan biosynthesis: EAR60354.1 (COG1448 Aspartate/tyrosine/aromatic aminotransferase); aroQ (3-dehydroquinate dehydratase); EAR60256.1 (Phospho-2-dehydro-3-deoxyheptonate aldolase, class II); EAR61736.1 (COG0082 Chorismate synthase); EAR61760.1 (COG0135 Phosphoribosylanthranilate isomerase); EAR61761.1 (COG0133 Tryptophan synthase beta chain); EAR61762.1 (COG0159 Tryptophan synthase alpha chain); EAR61815.1 (COG0147 Anthranilate/para-aminobenzoate synthases component I); EAR62602.1 (COG0169 Shikimate 5-dehydrogenase); EAR62818.1 (Putative aminotransferase); EAR60113.1 (COG1448 Aspartate/tyrosine/aromatic aminotransferase); EAR62198.1 (Phospho-2-dehydro-3-deoxyheptonate aldolase, class I); EAR61274.1 (COG0079 Histidinol-phosphate/aromatic aminotransferase and cobyric aci); EAR59881.1 (Glycosyl transferase, family 3); EAR59901.1 (COG0077 Prephenate dehydratase); EAR61625.1 (COG0133 Tryptophan synthase beta chain); EAR62478.1 (Rhodanese-like); aroA (Still frameshift 3-phosphoshikimate 1-pcarboxyvinyltransferase prephen); hisC (Putative aminotransferase); EAR60808.1 (Chorismate mutase, gamma, beta and epsilon proteobacteria); trpC (COG0134 Indole-3-glycerol phosphate synthase); trpD (Anthranilate phosphoribosyltransferase); EAR60866.1 (Glutamine amidotransferase of anthranilate synthase); trpE (Anthranilate synthase component I); EAR59860.1 (Hypothetical protein); EAR59862.1 (Aminotransferase, class I); EAR61414.1 (COG0337 3-dehydroquinate synthetase); EAR61415.1 (COG0703 Shikimate kinase)
Aromatic amino acid family biosynthetic process: aroQ (3-dehydroquinate dehydratase); EAR60256.1 (Phospho-2-dehydro-3-deoxyheptonate aldolase, class II); EAR61736.1 (COG0082 Chorismate synthase); EAR61760.1 (COG0135 Phosphoribosylanthranilate isomerase); EAR61761.1 (COG0133 Tryptophan synthase beta chain); EAR61762.1 (COG0159 Tryptophan synthase alpha chain); EAR61815.1 (COG0147 Anthranilate/para-aminobenzoate synthases component I); EAR62602.1 (COG0169 Shikimate 5-dehydrogenase); EAR62198.1 (Phospho-2-dehydro-3-deoxyheptonate aldolase, class I); EAR59881.1 (Glycosyl transferase, family 3); EAR61625.1 (COG0133 Tryptophan synthase beta chain); aroA (Still frameshift 3-phosphoshikimate 1-pcarboxyvinyltransferase prephen); EAR60808.1 (Chorismate mutase, gamma, beta and epsilon proteobacteria); trpC (COG0134 Indole-3-glycerol phosphate synthase); trpD (Anthranilate phosphoribosyltransferase); EAR60866.1 (Glutamine amidotransferase of anthranilate synthase); trpE (Anthranilate synthase component I); EAR61414.1 (COG0337 3-dehydroquinate synthetase); EAR61415.1 (COG0703 Shikimate kinase)
Tryptophan biosynthesis, and Chorismate binding enzyme: EAR61760.1 (COG0135 Phosphoribosylanthranilate isomerase); EAR61761.1 (COG0133 Tryptophan synthase beta chain); EAR61762.1 (COG0159 Tryptophan synthase alpha chain); EAR61815.1 (COG0147 Anthranilate/para-aminobenzoate synthases component I); EAR59881.1 (Glycosyl transferase, family 3); EAR61625.1 (COG0133 Tryptophan synthase beta chain); trpC (COG0134 Indole-3-glycerol phosphate synthase); trpD (Anthranilate phosphoribosyltransferase); EAR60866.1 (Glutamine amidotransferase of anthranilate synthase); trpE (Anthranilate synthase component I)
Tryptophan biosynthesis: EAR61760.1 (COG0135 Phosphoribosylanthranilate isomerase); trpC (COG0134 Indole-3-glycerol phosphate synthase); trpD (Anthranilate phosphoribosyltransferase); EAR60866.1 (Glutamine amidotransferase of anthranilate synthase); trpE (Anthranilate synthase component I)
Chorismate metabolic process: aroQ (3-dehydroquinate dehydratase); EAR61736.1 (COG0082 Chorismate synthase); EAR62602.1 (COG0169 Shikimate 5-dehydrogenase); aroA (Still frameshift 3-phosphoshikimate 1-pcarboxyvinyltransferase prephen); EAR60808.1 (Chorismate mutase, gamma, beta and epsilon proteobacteria); EAR61414.1 (COG0337 3-dehydroquinate synthetase); EAR61415.1 (COG0703 Shikimate kinase)
Novobiocin biosynthesis: EAR60354.1 (COG1448 Aspartate/tyrosine/aromatic aminotransferase); EAR62818.1 (Putative aminotransferase); EAR61274.1 (COG0079 Histidinol-phosphate/aromatic aminotransferase and cobyric aci); EAR59901.1 (COG0077 Prephenate dehydratase); hisC (Putative aminotransferase)
rRNA-binding: EAR62184.1 (COG0361 Translation initiation factor 1 (IF-1)); rpsH (COG0096 Ribosomal protein S8); EAR59467.1 (COG0094 Ribosomal protein L5); EAR59470.1 (COG0186 Ribosomal protein S17); EAR59472.1 (COG0197 Ribosomal protein L16/L10E); rpsC (COG0092 Ribosomal protein S3); rpsS (COG0185 Ribosomal protein S19); EAR59476.1 (COG0090 Ribosomal protein L2)
Histidine biosynthesis: EAR59706.1 (COG0139 Phosphoribosyl-AMP cyclohydrolase); hisD (Histidinol dehydrogenase); hisE (COG0140 Phosphoribosyl-ATP pyrophosphohydrolase); EAR62736.1 (COG0131 Imidazoleglycerol-phosphate dehydratase); hisH (Imidazole glycerol phosphate synthase subunit HisH); EAR62738.1 (COG0107 Imidazoleglycerol-phosphate synthase)
Endoribonuclease L-PSP, and Ketopantoate reductase PanE/ApbA: EAR61542.1 (D-alanine transaminase); EAR62335.1 (Transcriptional Regulator, AsnC family protein); EAR62336.1 (D-amino acid dehydrogenase small subunit); EAR62337.1 (Endoribonuclease); EAR62339.1 (COG0251 Putative translation initiation inhibitor, yjgF family)
Mixed, incl. Arginine metabolic process, and Lysine biosynthetic process: EAR60041.1 (COG0548 Acetylglutamate kinase); argF (Ornithine carbamoyltransferase); argD-3 (COG4992 Ornithine/acetylornithine aminotransferase); argG (COG0137 Argininosuccinate synthase); EAR61771.1 (GCN5-related N-acetyltransferase); EAR61123.1 (COG0165 Argininosuccinate lyase); EAR62782.1 (COG3724 Succinylarginine dihydrolase); EAR62783.1 (Succinylglutamic semialdehyde dehydrogenase); EAR62784.1 (COG3138 Arginine/ornithine N-succinyltransferase beta subunit); EAR62785.1 (Hypothetical protein); EAR62786.1 (Hypothetical protein); argD (Bifunctional N-succinyldiaminopimelate-aminotransferase/acetylornithin); EAR62831.1 (N-acetylglutamate synthase); EAR62864.1 (Hypothetical protein); EAR62865.1 (COG0019 Diaminopimelate decarboxylase); dapF (COG0253 Diaminopimelate epimerase); EAR62867.1 (COG3159 Uncharacterized protein conserved in bacteria); EAR62868.1 (COG4973 Site-specific recombinase XerC); EAR59778.1 (Hypothetical protein); EAR59779.1 (Hypothetical protein); EAR59780.1 (RRNA (guanine-N1-)-methyltransferase, putative); EAR59781.1 (COG0624 Acetylornithine deacetylase/Succinyl-diaminopimelate desucciny); EAR59782.1 (COG2171 Tetrahydrodipicolinate N-succinyltransferase); EAR59783.1 (COG1393 Arsenate reductase and related proteins, glutaredoxin family); EAR59784.1 (Hypothetical protein); EAR59785.1 (Hypothetical protein); EAR61340.1 (Aspartoacylase); EAR60726.1 (Hypothetical protein); argD-2 (Bifunctional N-succinyldiaminopimelate-aminotransferase/acetylornithin); argJ (Bifunctional ornithine acetyltransferase/N-acetylglutamate synthase pr); EAR59851.1 (N-acetyl-gamma-glutamyl-phosphate reductase)
Mixed, incl. Arginine metabolic process, and Diaminopimelate biosynthetic process: EAR60041.1 (COG0548 Acetylglutamate kinase); argF (Ornithine carbamoyltransferase); argD-3 (COG4992 Ornithine/acetylornithine aminotransferase); argG (COG0137 Argininosuccinate synthase); EAR61771.1 (GCN5-related N-acetyltransferase); EAR61123.1 (COG0165 Argininosuccinate lyase); EAR62782.1 (COG3724 Succinylarginine dihydrolase); EAR62783.1 (Succinylglutamic semialdehyde dehydrogenase); EAR62784.1 (COG3138 Arginine/ornithine N-succinyltransferase beta subunit); EAR62785.1 (Hypothetical protein); EAR62786.1 (Hypothetical protein); argD (Bifunctional N-succinyldiaminopimelate-aminotransferase/acetylornithin); EAR62831.1 (N-acetylglutamate synthase); EAR59778.1 (Hypothetical protein); EAR59779.1 (Hypothetical protein); EAR59780.1 (RRNA (guanine-N1-)-methyltransferase, putative); EAR59781.1 (COG0624 Acetylornithine deacetylase/Succinyl-diaminopimelate desucciny); EAR59782.1 (COG2171 Tetrahydrodipicolinate N-succinyltransferase); EAR59783.1 (COG1393 Arsenate reductase and related proteins, glutaredoxin family); EAR59784.1 (Hypothetical protein); EAR59785.1 (Hypothetical protein); EAR61340.1 (Aspartoacylase); EAR60726.1 (Hypothetical protein); argD-2 (Bifunctional N-succinyldiaminopimelate-aminotransferase/acetylornithin); argJ (Bifunctional ornithine acetyltransferase/N-acetylglutamate synthase pr); EAR59851.1 (N-acetyl-gamma-glutamyl-phosphate reductase)
Arginine metabolic process, and Arginine biosynthesis: EAR60041.1 (COG0548 Acetylglutamate kinase); argF (Ornithine carbamoyltransferase); argD-3 (COG4992 Ornithine/acetylornithine aminotransferase); argG (COG0137 Argininosuccinate synthase); EAR61771.1 (GCN5-related N-acetyltransferase); EAR61123.1 (COG0165 Argininosuccinate lyase); EAR62782.1 (COG3724 Succinylarginine dihydrolase); EAR62783.1 (Succinylglutamic semialdehyde dehydrogenase); EAR62784.1 (COG3138 Arginine/ornithine N-succinyltransferase beta subunit); EAR62785.1 (Hypothetical protein); EAR62786.1 (Hypothetical protein); argD (Bifunctional N-succinyldiaminopimelate-aminotransferase/acetylornithin); EAR62831.1 (N-acetylglutamate synthase); EAR61340.1 (Aspartoacylase); EAR60726.1 (Hypothetical protein); argD-2 (Bifunctional N-succinyldiaminopimelate-aminotransferase/acetylornithin); argJ (Bifunctional ornithine acetyltransferase/N-acetylglutamate synthase pr); EAR59851.1 (N-acetyl-gamma-glutamyl-phosphate reductase)
Arginine biosynthesis: EAR60041.1 (COG0548 Acetylglutamate kinase); argF (Ornithine carbamoyltransferase); argD-3 (COG4992 Ornithine/acetylornithine aminotransferase); argG (COG0137 Argininosuccinate synthase); EAR61771.1 (GCN5-related N-acetyltransferase); EAR61123.1 (COG0165 Argininosuccinate lyase); EAR62831.1 (N-acetylglutamate synthase); argD-2 (Bifunctional N-succinyldiaminopimelate-aminotransferase/acetylornithin); argJ (Bifunctional ornithine acetyltransferase/N-acetylglutamate synthase pr); EAR59851.1 (N-acetyl-gamma-glutamyl-phosphate reductase)
Methione N-acyltransferase activity, and Ornithine metabolic process: EAR60041.1 (COG0548 Acetylglutamate kinase); argF (Ornithine carbamoyltransferase); EAR62831.1 (N-acetylglutamate synthase); argJ (Bifunctional ornithine acetyltransferase/N-acetylglutamate synthase pr); EAR59851.1 (N-acetyl-gamma-glutamyl-phosphate reductase)
Arginine metabolism, and Peptidase dimerisation domain: EAR62782.1 (COG3724 Succinylarginine dihydrolase); EAR62783.1 (Succinylglutamic semialdehyde dehydrogenase); EAR62784.1 (COG3138 Arginine/ornithine N-succinyltransferase beta subunit); EAR62786.1 (Hypothetical protein); argD (Bifunctional N-succinyldiaminopimelate-aminotransferase/acetylornithin)
Mixed, incl. Diaminopimelate biosynthesis, and ArsC family: EAR59778.1 (Hypothetical protein); EAR59779.1 (Hypothetical protein); EAR59780.1 (RRNA (guanine-N1-)-methyltransferase, putative); EAR59781.1 (COG0624 Acetylornithine deacetylase/Succinyl-diaminopimelate desucciny); EAR59782.1 (COG2171 Tetrahydrodipicolinate N-succinyltransferase); EAR59783.1 (COG1393 Arsenate reductase and related proteins, glutaredoxin family); EAR59784.1 (Hypothetical protein)
Lysine biosynthesis, and Chromosome partition: EAR62864.1 (Hypothetical protein); EAR62865.1 (COG0019 Diaminopimelate decarboxylase); dapF (COG0253 Diaminopimelate epimerase); EAR62867.1 (COG3159 Uncharacterized protein conserved in bacteria); EAR62868.1 (COG4973 Site-specific recombinase XerC)
Ribonucleoside monophosphate biosynthetic process, and Permease family: purA (COG0104 Adenylosuccinate synthase); purD (COG0151 Phosphoribosylamine-glycine ligase); purH (Bifunctional phosphoribosylaminoimidazolecarboxamide formyltransferase); purT (Phosphoribosylglycinamide formyltransferase 2); EAR60905.1 (COG0418 Dihydroorotase); EAR60959.1 (Decarboxylase family protein); EAR61880.1 (Allantoinase); EAR61924.1 (Putative hypoxanthine-guanine phosphoribosyltransferase); hemH (COG0152 Phosphoribosylaminoimidazolesuccinocarboxamide (SAICAR) syntha); EAR61683.1 (COG0503 Adenine/guanine phosphoribosyltransferases and related PRPP-bi); EAR61767.1 (Amidophosphoribosyltransferase); EAR61145.1 (Hydrolase, haloacid dehalogenase-like family protein); pyrE (COG0461 Orotate phosphoribosyltransferase); EAR62719.1 (COG0026 Phosphoribosylaminoimidazole carboxylase (NCAIR synthetase)); EAR62720.1 (Phosphoribosylaminoimidazole carboxylase, catalytic subunit); EAR62845.1 (COG0005 Purine nucleoside phosphorylase); EAR62881.1 (Dihydroorotase, multifunctional complex type); EAR62882.1 (COG0540 Aspartate carbamoyltransferase, catalytic chain); EAR62883.1 (COG2065 Pyrimidine operon attenuation protein/uracil phosphoribosyltra); EAR60470.1 (COG0015 Adenylosuccinate lyase); upp (Uracil phosphoribosyltransferase); EAR59497.1 (COG2233 Xanthine/uracil permeases); EAR59741.1 (Phosphoribosylformylglycinamidine cyclo-ligase); purM (Phosphoribosylformylglycinamidine cyclo-ligase); purN (Phosphoribosylglycinamide formyltransferase); pyrD (Dihydroorotate dehydrogenase); EAR61586.1 (Probable transporter); pyrF (Orotidine 5'-phosphate decarboxylase); purL (Phosphoribosylformylglycinamidine synthase); guaA (Bifunctional GMP synthase/glutamine amidotransferase protein); guaB (IMP dehydrogenase); EAR60099.1 (Hypothetical protein); EAR59771.1 (COG0458 Carbamoylphosphate synthase large subunit (split gene in MJ)); EAR59772.1 (COG0505 Carbamoylphosphate synthase small subunit); EAR61423.1 (Similar to Staphylococcus nuclease); EAR61438.1 (COG3123 Uncharacterized protein conserved in bacteria)
Ribonucleoside monophosphate biosynthetic process, and Permease family: purA (COG0104 Adenylosuccinate synthase); purD (COG0151 Phosphoribosylamine-glycine ligase); purH (Bifunctional phosphoribosylaminoimidazolecarboxamide formyltransferase); purT (Phosphoribosylglycinamide formyltransferase 2); EAR60905.1 (COG0418 Dihydroorotase); EAR61880.1 (Allantoinase); hemH (COG0152 Phosphoribosylaminoimidazolesuccinocarboxamide (SAICAR) syntha); EAR61767.1 (Amidophosphoribosyltransferase); pyrE (COG0461 Orotate phosphoribosyltransferase); EAR62719.1 (COG0026 Phosphoribosylaminoimidazole carboxylase (NCAIR synthetase)); EAR62720.1 (Phosphoribosylaminoimidazole carboxylase, catalytic subunit); EAR62881.1 (Dihydroorotase, multifunctional complex type); EAR62882.1 (COG0540 Aspartate carbamoyltransferase, catalytic chain); EAR62883.1 (COG2065 Pyrimidine operon attenuation protein/uracil phosphoribosyltra); EAR60470.1 (COG0015 Adenylosuccinate lyase); EAR59497.1 (COG2233 Xanthine/uracil permeases); EAR59741.1 (Phosphoribosylformylglycinamidine cyclo-ligase); purM (Phosphoribosylformylglycinamidine cyclo-ligase); purN (Phosphoribosylglycinamide formyltransferase); pyrD (Dihydroorotate dehydrogenase); EAR61586.1 (Probable transporter); pyrF (Orotidine 5'-phosphate decarboxylase); purL (Phosphoribosylformylglycinamidine synthase); guaA (Bifunctional GMP synthase/glutamine amidotransferase protein); guaB (IMP dehydrogenase); EAR59771.1 (COG0458 Carbamoylphosphate synthase large subunit (split gene in MJ)); EAR59772.1 (COG0505 Carbamoylphosphate synthase small subunit)
Purine biosynthesis: purA (COG0104 Adenylosuccinate synthase); purD (COG0151 Phosphoribosylamine-glycine ligase); purH (Bifunctional phosphoribosylaminoimidazolecarboxamide formyltransferase); purT (Phosphoribosylglycinamide formyltransferase 2); hemH (COG0152 Phosphoribosylaminoimidazolesuccinocarboxamide (SAICAR) syntha); EAR61767.1 (Amidophosphoribosyltransferase); EAR62719.1 (COG0026 Phosphoribosylaminoimidazole carboxylase (NCAIR synthetase)); EAR62720.1 (Phosphoribosylaminoimidazole carboxylase, catalytic subunit); EAR60470.1 (COG0015 Adenylosuccinate lyase); EAR59741.1 (Phosphoribosylformylglycinamidine cyclo-ligase); purM (Phosphoribosylformylglycinamidine cyclo-ligase); purN (Phosphoribosylglycinamide formyltransferase); purL (Phosphoribosylformylglycinamidine synthase); guaA (Bifunctional GMP synthase/glutamine amidotransferase protein); guaB (IMP dehydrogenase)
IMP metabolic process: purD (COG0151 Phosphoribosylamine-glycine ligase); hemH (COG0152 Phosphoribosylaminoimidazolesuccinocarboxamide (SAICAR) syntha); EAR61767.1 (Amidophosphoribosyltransferase); EAR62720.1 (Phosphoribosylaminoimidazole carboxylase, catalytic subunit); EAR59741.1 (Phosphoribosylformylglycinamidine cyclo-ligase); purM (Phosphoribosylformylglycinamidine cyclo-ligase); purN (Phosphoribosylglycinamide formyltransferase)
GMP biosynthesis, and De novo AMP biosynthetic process: purA (COG0104 Adenylosuccinate synthase); purH (Bifunctional phosphoribosylaminoimidazolecarboxamide formyltransferase); EAR60470.1 (COG0015 Adenylosuccinate lyase); guaA (Bifunctional GMP synthase/glutamine amidotransferase protein); guaB (IMP dehydrogenase)
Pyrimidine biosynthesis, and Permease family: EAR60905.1 (COG0418 Dihydroorotase); EAR61880.1 (Allantoinase); pyrE (COG0461 Orotate phosphoribosyltransferase); EAR62881.1 (Dihydroorotase, multifunctional complex type); EAR62882.1 (COG0540 Aspartate carbamoyltransferase, catalytic chain); EAR62883.1 (COG2065 Pyrimidine operon attenuation protein/uracil phosphoribosyltra); EAR59497.1 (COG2233 Xanthine/uracil permeases); pyrD (Dihydroorotate dehydrogenase); pyrF (Orotidine 5'-phosphate decarboxylase); EAR59771.1 (COG0458 Carbamoylphosphate synthase large subunit (split gene in MJ)); EAR59772.1 (COG0505 Carbamoylphosphate synthase small subunit)
Pyrimidine biosynthesis, and Uracil phosphoribosyltransferase activity: EAR61880.1 (Allantoinase); EAR62881.1 (Dihydroorotase, multifunctional complex type); EAR62882.1 (COG0540 Aspartate carbamoyltransferase, catalytic chain); EAR62883.1 (COG2065 Pyrimidine operon attenuation protein/uracil phosphoribosyltra); EAR59771.1 (COG0458 Carbamoylphosphate synthase large subunit (split gene in MJ)); EAR59772.1 (COG0505 Carbamoylphosphate synthase small subunit)
Mixed, incl. Purine salvage, and Nucleoside salvage: EAR60959.1 (Decarboxylase family protein); EAR61924.1 (Putative hypoxanthine-guanine phosphoribosyltransferase); EAR61683.1 (COG0503 Adenine/guanine phosphoribosyltransferases and related PRPP-bi); EAR61145.1 (Hydrolase, haloacid dehalogenase-like family protein); EAR62845.1 (COG0005 Purine nucleoside phosphorylase); EAR61438.1 (COG3123 Uncharacterized protein conserved in bacteria)
Structural constituent of ribosome: EAR60046.1 (COG0227 Ribosomal protein L28); EAR60047.1 (COG0267 Ribosomal protein L33); rpmI (COG0291 Ribosomal protein L35); rplT (Ribosomal protein L20); rpmH (COG0230 Ribosomal protein L34); rpmF (COG0333 Ribosomal protein L32); rplI (Ribosomal protein L9); rpsR (30S ribosomal protein S18); rpsU (COG0828 Ribosomal protein S21); EAR61481.1 (COG0268 Ribosomal protein S20); EAR61484.1 (COG0211 Ribosomal protein L27); EAR61485.1 (COG0261 Ribosomal protein L21)
Glycine metabolic process, and One-carbon metabolic process: EAR59701.1 (COG0788 Formyltetrahydrofolate hydrolase); EAR59634.1 (COG4583 Sarcosine oxidase gamma subunit); EAR59636.1 (COG0404 Glycine cleavage system T protein (aminomethyltransferase)); EAR61892.1 (COG0403 Glycine cleavage system protein P (pyridoxal-binding), N-termi); EAR61764.1 (COG0285 Folylpolyglutamate synthase); EAR61100.1 (COG0262 Dihydrofolate reductase); EAR61101.1 (COG0207 Thymidylate synthase); EAR61111.1 (COG0509 Glycine cleavage system H protein (lipoate-binding)); EAR61112.1 (Aminomethyltransferase); EAR61119.1 (Hypothetical protein); EAR61122.1 (Amino acid-binding ACT); EAR60110.1 (COG0112 Glycine/serine hydroxymethyltransferase); EAR60111.1 (COG0509 Glycine cleavage system H protein (lipoate-binding)); EAR60112.1 (COG0403 Glycine cleavage system protein P (pyridoxal-binding), N-termi); EAR60119.1 (Probable pyridine nucleotide-disulphide oxidoreductase); EAR60120.1 (Putative sarcosine oxidase beta subunit); EAR61221.1 (COG0190 5,10-methylene-tetrahydrofolate dehydrogenase/Methenyl tetrahy); EAR61535.1 (Putative low specificity l-threonine aldolase protein); purU (Formyltetrahydrofolate deformylase); EAR61401.1 (COG0112 Glycine/serine hydroxymethyltransferase); EAR61468.1 (COG0665 Glycine/D-amino acid oxidases (deaminating))
Glycine metabolic process, and ACT domain: EAR59636.1 (COG0404 Glycine cleavage system T protein (aminomethyltransferase)); EAR61892.1 (COG0403 Glycine cleavage system protein P (pyridoxal-binding), N-termi); EAR61764.1 (COG0285 Folylpolyglutamate synthase); EAR61100.1 (COG0262 Dihydrofolate reductase); EAR61101.1 (COG0207 Thymidylate synthase); EAR61111.1 (COG0509 Glycine cleavage system H protein (lipoate-binding)); EAR61112.1 (Aminomethyltransferase); EAR61122.1 (Amino acid-binding ACT); EAR60110.1 (COG0112 Glycine/serine hydroxymethyltransferase); EAR60111.1 (COG0509 Glycine cleavage system H protein (lipoate-binding)); EAR60112.1 (COG0403 Glycine cleavage system protein P (pyridoxal-binding), N-termi); EAR61401.1 (COG0112 Glycine/serine hydroxymethyltransferase)
Glycine catabolic process: EAR59636.1 (COG0404 Glycine cleavage system T protein (aminomethyltransferase)); EAR61892.1 (COG0403 Glycine cleavage system protein P (pyridoxal-binding), N-termi); EAR60110.1 (COG0112 Glycine/serine hydroxymethyltransferase); EAR60111.1 (COG0509 Glycine cleavage system H protein (lipoate-binding)); EAR60112.1 (COG0403 Glycine cleavage system protein P (pyridoxal-binding), N-termi)
Structural constituent of ribosome: EAR60046.1 (COG0227 Ribosomal protein L28); EAR60047.1 (COG0267 Ribosomal protein L33); rpmF (COG0333 Ribosomal protein L32); EAR61481.1 (COG0268 Ribosomal protein S20); EAR61484.1 (COG0211 Ribosomal protein L27); EAR61485.1 (COG0261 Ribosomal protein L21)
D-amino-acid dehydrogenase activity, and 4-hydroxyproline metabolic process: EAR59634.1 (COG4583 Sarcosine oxidase gamma subunit); EAR60119.1 (Probable pyridine nucleotide-disulphide oxidoreductase); EAR60120.1 (Putative sarcosine oxidase beta subunit); EAR61535.1 (Putative low specificity l-threonine aldolase protein); EAR61468.1 (COG0665 Glycine/D-amino acid oxidases (deaminating))
Mixed, incl. Riboflavin metabolic process, and Pantothenate and CoA biosynthesis: EAR60044.1 (Phosphopantothenoylcysteine decarboxylase/phosphopantothenate--cystein); EAR60049.1 (COG0266 Formamidopyrimidine-DNA glycosylase); EAR60995.1 (COG1539 Dihydroneopterin aldolase); EAR61090.1 (2-dehydropantoate 2-reductase); EAR61802.1 (COG0853 Aspartate 1-decarboxylase); EAR61098.1 (COG1521 Putative transcriptional regulator, homolog of Bvg accessory f); EAR62540.1 (Hypothetical protein); EAR62753.1 (Coenzyme A biosynthesis protein:Cytidyltransferase-related); EAR62869.1 (HAD-superfamily hydrolase subfamily IA, variant 1 and 3); EAR59831.1 (COG0307 Riboflavin synthase alpha chain); folE (COG0302 GTP cyclohydrolase I); EAR59531.1 (COG0237 Dephospho-CoA kinase); EAR60883.1 (2-amino-4-hydroxy-6- hydroxymethyldihydropteridine pyrophosphokinase); folB (Dihydroneopterin aldolase); EAR59868.1 (2-amino-4-hydroxy-6- hydroxymethyldihydropteridine pyrophosphokinase); panB (COG0413 Ketopantoate hydroxymethyltransferase); panC (Pantoate--beta-alanine ligase); EAR59766.1 (COG0294 Dihydropteroate synthase and related enzymes); EAR61394.1 (COG0611 Thiamine monophosphate kinase); EAR61395.1 (NusB protein); ribH (COG0054 Riboflavin synthase beta-chain); EAR61397.1 (GTP cyclohydrolase II / 3,4-dihydroxy-2-butanone 4-phosphate synthase); EAR61398.1 (COG0307 Riboflavin synthase alpha chain); EAR61399.1 (Riboflavin biosynthesis protein RibD); EAR61400.1 (Hypothetical protein); EAR61479.1 (Hypothetical protein)
Riboflavin metabolic process, and Tetrahydrofolate biosynthetic process: EAR60995.1 (COG1539 Dihydroneopterin aldolase); EAR62540.1 (Hypothetical protein); EAR62869.1 (HAD-superfamily hydrolase subfamily IA, variant 1 and 3); EAR59831.1 (COG0307 Riboflavin synthase alpha chain); folE (COG0302 GTP cyclohydrolase I); EAR60883.1 (2-amino-4-hydroxy-6- hydroxymethyldihydropteridine pyrophosphokinase); folB (Dihydroneopterin aldolase); EAR59868.1 (2-amino-4-hydroxy-6- hydroxymethyldihydropteridine pyrophosphokinase); EAR59766.1 (COG0294 Dihydropteroate synthase and related enzymes); EAR61394.1 (COG0611 Thiamine monophosphate kinase); EAR61395.1 (NusB protein); ribH (COG0054 Riboflavin synthase beta-chain); EAR61397.1 (GTP cyclohydrolase II / 3,4-dihydroxy-2-butanone 4-phosphate synthase); EAR61398.1 (COG0307 Riboflavin synthase alpha chain); EAR61399.1 (Riboflavin biosynthesis protein RibD); EAR61400.1 (Hypothetical protein); EAR61479.1 (Hypothetical protein)
